Pathway: Glycine, serine and threonine metabolism - Tessaracoccus sp. T2.5-30
KEGG pathway tez00260
Organism: Tessaracoccus sp. T2.5-30 (Prokaryotes > Bacteria > Actinomycetota > Tessaracoccus)
Genes are placed on KEGG's reference pathway by orthology. The organism may not use every step.
Class: Metabolism > Amino acid metabolism

[Threonine biosynthesis, aspartate => homoserine => threonine (module M00018, complete in this genome)]
1) L-Aspartate => 4-Phospho-L-aspartate. ATP + L-Aspartate <=> ADP + 4-Phospho-L-aspartate (R00480, EC 2.7.2.4). Catalysed by aspartate kinase: BKM78_06215.
2) 4-Phospho-L-aspartate => L-Aspartate 4-semialdehyde. L-Aspartate 4-semialdehyde + Orthophosphate + NADP+ <=> 4-Phospho-L-aspartate + NADPH + H+ (R02291, EC 1.2.1.11). Catalysed by aspartate-semialdehyde dehydrogenase: BKM78_10955.
3) L-Aspartate 4-semialdehyde <=> L-Homoserine. L-Homoserine + NAD+ <=> L-Aspartate 4-semialdehyde + NADH + H+ (R01773, EC 1.1.1.3). Catalysed by homoserine dehydrogenase: BKM78_01425. Alternatively: L-Homoserine + NADP+ <=> L-Aspartate 4-semialdehyde + NADPH + H+ (R01775, EC 1.1.1.3). Catalysed by homoserine dehydrogenase: BKM78_01425.
4) L-Homoserine => O-Phospho-L-homoserine. ATP + L-Homoserine <=> ADP + O-Phospho-L-homoserine (R01771, EC 2.7.1.39). Catalysed by homoserine kinase: BKM78_01420.
5) O-Phospho-L-homoserine => L-Threonine. O-Phospho-L-homoserine + H2O <=> L-Threonine + Orthophosphate (R01466, EC 4.2.3.1). Catalysed by threonine synthase: BKM78_06130.

[Serine biosynthesis, glycerate-3P => serine (module M00020, complete in this genome)]
1) 3-Phospho-D-glycerate <=> 3-Phosphonooxypyruvate. 3-Phospho-D-glycerate + NAD+ <=> 3-Phosphonooxypyruvate + NADH + H+ (R01513, EC 1.1.1.95). Catalysed by D-3-phosphoglycerate dehydrogenase / 2-oxoglutarate reductase: BKM78_01520.
2) 3-Phosphonooxypyruvate <=> O-Phospho-L-serine. O-Phospho-L-serine + 2-Oxoglutarate <=> 3-Phosphonooxypyruvate + L-Glutamate (R04173, EC 2.6.1.52). Catalysed by phosphoserine aminotransferase: BKM78_05160.
3) O-Phospho-L-serine => L-Serine. O-Phospho-L-serine + H2O <=> L-Serine + Orthophosphate (R00582, EC 3.1.3.3). Catalysed by phosphoserine phosphatase: BKM78_10375.

[Glycine cleavage system (module M00621, complete in this genome)]
1) Glycine + Lipoylprotein <=> [Protein]-S8-aminomethyldihydrolipoyllysine + CO2 (R03425, EC 1.4.4.2). Catalysed by glycine cleavage system P protein (glycine dehydrogenase): BKM78_13060.
2) [Protein]-S8-aminomethyldihydrolipoyllysine + Tetrahydrofolate <=> Dihydrolipoylprotein + 5,10-Methylenetetrahydrofolate + Ammonia (R04125, EC 2.1.2.10). Catalysed by glycine cleavage system T protein (aminomethyltransferase): gcvT (BKM78_13070).
3) Dihydrolipoylprotein => Lipoylprotein. Dihydrolipoylprotein + NAD+ <=> Lipoylprotein + NADH + H+ (R03815, EC 1.8.1.4). Catalysed by dihydrolipoyl dehydrogenase: BKM78_00575, BKM78_05445, BKM78_12595.
4) From the substrate of step 2: Glycine + Tetrahydrofolate => Ammonia + 5,10-Methylenetetrahydrofolate. Glycine + Tetrahydrofolate + NAD+ <=> 5,10-Methylenetetrahydrofolate + Ammonia + CO2 + NADH + H+ (R01221, EC 1.4.1.27). Catalysed by glycine cleavage system P protein (glycine dehydrogenase): BKM78_13060; dihydrolipoyl dehydrogenase: BKM78_00575, BKM78_05445, BKM78_12595; glycine cleavage system T protein (aminomethyltransferase): gcvT; glycine cleavage system H protein: BKM78_13065.

[Further reactions]
- Glycine <=> L-Serine. 5,10-Methylenetetrahydrofolate + Glycine + H2O <=> Tetrahydrofolate + L-Serine (R00945, EC 2.1.2.1). Catalysed by glycine hydroxymethyltransferase: BKM78_05285.
- L-Serine => Pyruvate. L-Serine <=> Pyruvate + Ammonia (R00220, EC 4.3.1.17, 4.3.1.19). Catalysed by L-serine dehydratase: BKM78_00650; threonine dehydratase: BKM78_04580.
- L-Threonine <=> Glycine. L-Threonine <=> Glycine + Acetaldehyde (R00751, EC 4.1.2.48). Catalysed by threonine aldolase: BKM78_12805.
- Glycine <=> L-2-Amino-3-oxobutanoic acid. Acetyl-CoA + Glycine <=> CoA + L-2-Amino-3-oxobutanoic acid (R00371, EC 2.3.1.29). Catalysed by glycine C-acetyltransferase: BKM78_06025.
- Aminoacetone => Methylglyoxal. Aminoacetone + H2O + Oxygen <=> Methylglyoxal + Ammonia + Hydrogen peroxide (R02529, EC 1.4.3.4). Catalysed by monoamine oxidase: BKM78_10760.
- Glycine <=> L-Allothreonine. L-Allothreonine <=> Glycine + Acetaldehyde (R06171, EC 4.1.2.48). Catalysed by threonine aldolase: BKM78_12805.
- L-Threonine => 2-Oxobutanoate. L-Threonine <=> 2-Oxobutanoate + Ammonia (R00996, EC 4.3.1.19). Catalysed by threonine dehydratase: BKM78_04580.
- L-Threonine => L-2-Amino-3-oxobutanoic acid. L-Threonine + NAD+ <=> L-2-Amino-3-oxobutanoic acid + NADH + H+ (R01465, EC 1.1.1.103). Catalysed by threonine 3-dehydrogenase: BKM78_06020.
- L-Serine => L-Tryptophan. L-Serine + Indoleglycerol phosphate <=> L-Tryptophan + D-Glyceraldehyde 3-phosphate + H2O (R02722, EC 4.2.1.20). Catalysed by tryptophan synthase alpha chain: BKM78_01110; tryptophan synthase beta chain: BKM78_01115.
- D-Glycerate => 2-Phospho-D-glycerate. D-Glycerate + ATP <=> 2-Phospho-D-glycerate + ADP (R08572, EC 2.7.1.165). Catalysed by glycerate 2-kinase: BKM78_09060, BKM78_12635.
- 2-Phospho-D-glycerate <=> 3-Phospho-D-glycerate (R01518, EC 5.4.2.11). Catalysed by 2,3-bisphosphoglycerate-dependent phosphoglycerate mutase: BKM78_05325; 2,3-bisphosphoglycerate-dependent phosphoglycerate mutase: BKM78_01585, BKM78_05950.

[Modules complete in this genome]
- Serine biosynthesis, glycerate-3P => serine (M00020)
- Threonine biosynthesis, aspartate => homoserine => threonine (M00018)
- Glycine cleavage system (M00621)
